A KEGG organism pathway
Organism: Winkia neuii subsp. anitrata (Prokaryotes > Bacteria > Actinomycetota > Winkia)
Projected from a reference pathway through KEGG orthologs, so not all of it need apply to this organism.
Only part of this genome's gene assignments is listed here.

Interactions and regulation (reference wiring, genes placed by orthology):
- Orthophosphate is linked to the complex of pstB + pstA + pstC + pstS (relation type not given).
- Lipopolysaccharide is linked to PIG85_03585 [wzt] (relation type not given).
- Teichoic acid is linked to PIG85_02725 [tagH] (relation type not given).
- Thiamine is linked to PIG85_01135 [thiQ] (relation type not given).
- Molybdate is linked to the complex of PIG85_00950 [modC] + modA (relation type not given).
- L-Cystine is linked to PIG85_06955 [tcyC] (relation type not given).
- L-Glutamate is linked to the complex of PIG85_10090 [gluA] + PIG85_10100 [gluC] (relation type not given).
- Maltose/Maltodextrin is linked to ugpC (relation type not given).
- Betaine/Choline/L-Proline is linked to PIG85_08840 [proV] (relation type not given).
- Betaine/Choline/L-Proline is linked to PIG85_01695 [opuA] (relation type not given).
- Galactose oligosaccharide/Cyclomaltodextrin/Maltodextrin is linked to the complex of ugpC + PIG85_04565 [ganQ] (relation type not given).
- Melibiose/Raffinose/Isomaltotriose is linked to ugpC (relation type not given).
- Mannitol/D-Sorbitol is linked to ugpC (relation type not given).
- Sucrose/Maltose/alpha,alpha-Trehalose is linked to ugpC (relation type not given).
- Cellobiose is linked to ugpC (relation type not given).
- alpha-1,5-L-Arabinobiose/alpha-1,5-L-Arabinotriose/alpha-1,5-L-Arabinotetraose is linked to ugpC (relation type not given).
- Chitobiose is linked to ugpC (relation type not given).
- D-Glucose/D-Mannose is linked to ugpC (relation type not given).
- Zinc cation is linked to the complex of PIG85_04545 [znuC] + PIG85_04550 [znuA] (relation type not given).

Genes:
- PIG85_08840: glycine betaine/L-proline ABC transporter ATP-binding protein [K02000; EC 7.6.2.9]
- PIG85_00950: ABC transporter permease [K02017; EC 7.3.2.5]
- modA (PIG85_00955): molybdate transport system substrate-binding protein [K02020]
- pstB (PIG85_08735): phosphate ABC transporter ATP-binding protein PstB [K02036; EC 7.3.2.1]
- pstC (PIG85_08745): phosphate transport system permease protein [K02037]
- pstA (PIG85_08740): phosphate transport system permease protein [K02038]
- pstS (PIG85_08750): phosphate transport system substrate-binding protein [K02040]
- PIG85_01135: ABC transporter ATP-binding protein [K02062; EC 7.6.2.15]
- PIG85_01695: ATP-binding cassette domain-containing protein [K05847; EC 7.6.2.9]
- PIG85_03585: ABC transporter ATP-binding protein [K09691; EC 7.5.2.14]
- PIG85_02725: ABC transporter ATP-binding protein [K09693; EC 7.5.2.4]
- ftsX (PIG85_07630): cell division transport system permease protein [K09811]
- ftsE (PIG85_07635): cell division transport system ATP-binding protein [K09812]
- PIG85_04550: metal ABC transporter substrate-binding protein [K09815]
- PIG85_04545: ATP-binding cassette domain-containing protein [K09817; EC 7.2.2.20]
- PIG85_10100: amino acid ABC transporter permease [K10006]
- PIG85_10090: amino acid ABC transporter ATP-binding protein [K10008; EC 7.4.2.1]
- PIG85_06955: ATP-binding cassette domain-containing protein [K10010; EC 7.4.2.1]
- ugpC (PIG85_03105): multiple sugar transport system ATP-binding protein [K10112; EC 7.5.2.-]
- PIG85_04565: ABC transporter permease subunit [K15772]
- cydC (PIG85_06235): ATP-binding cassette, subfamily C, bacterial CydC [K16012]
- cydD (PIG85_06230): ATP-binding cassette, subfamily C, bacterial CydD [K16013]

This pathway is ABC transporters - Winkia neuii subsp. anitrata.
KEGG pathway wne02010
Class: Environmental Information Processing > Membrane transport
